D-Amino acid metabolism - Sulfitobacter donghicola
KEGG pathway sdo00470
Organism: Sulfitobacter donghicola (Prokaryotes > Bacteria > Alphaproteobacteria > Sulfitobacter)
The steps and any description are KEGG's general ones. This genome's genes are matched to them by orthology.
Class: Metabolism > Metabolism of other amino acids

## Staphylopine biosynthesis, L-histidine => staphylopine (module M00949, complete in this genome)
Step 1: L-Histidine <=> D-Histidine (R12313, EC 5.1.1.24). Catalysed by histidine racemase: SD1155_03785.
Step 2: D-Histidine => (2S)-2-Amino-4-{[(1R)-1-carboxy-2-(1H-imidazol-4-yl)ethyl]amino}butanoate. S-Adenosyl-L-methionine + D-Histidine <=> (2S)-2-Amino-4-{[(1R)-1-carboxy-2-(1H-imidazol-4-yl)ethyl]amino}butanoate + 5'-Methylthioadenosine (R12341, EC 2.5.1.152). Catalysed by histidine 2-aminobutanoyltransferase: SD1155_03780.
Step 3: (2S)-2-Amino-4-{[(1R)-1-carboxy-2-(1H-imidazol-4-yl)ethyl]amino}butanoate => Staphylopine. Staphylopine + NADP+ + H2O <=> (2S)-2-Amino-4-{[(1R)-1-carboxy-2-(1H-imidazol-4-yl)ethyl]amino}butanoate + Pyruvate + NADPH + H+ (R12237, EC 1.5.1.52). Catalysed by staphylopine/pseudopaline/yersinopine dehydrogenase: SD1155_03775.

## Further reactions
- D-Ornithine <=> 5-Amino-2-oxopentanoic acid. D-Ornithine + 2-Oxo acid <=> 5-Amino-2-oxopentanoic acid + D-Amino acid (R02459, EC 2.6.1.21). Catalysed by D-alanine transaminase: dat (SD1155_10780).
- D-Arginine <=> 5-Guanidino-2-oxopentanoate. D-Arginine + 2-Oxo acid <=> 5-Guanidino-2-oxopentanoate + D-Amino acid (R02924, EC 2.6.1.21). Catalysed by D-alanine transaminase: dat.
- L-Alanine <=> D-Alanine (R00401, EC 5.1.1.1). Catalysed by alanine racemase: alr (SD1155_00090), SD1155_09145.
- D-Alanine <=> Pyruvate. D-Alanine + 2-Oxoglutarate <=> Pyruvate + D-Glutamate (R01148, EC 2.6.1.21). Catalysed by D-alanine transaminase: dat.
- D-Alanine => D-Alanyl-D-alanine. ATP + 2 D-Alanine <=> ADP + Orthophosphate + D-Alanyl-D-alanine (R01150, EC 6.3.2.4). Catalysed by D-alanine-D-alanine ligase: SD1155_00125.
- D-Alanine <=> Pyruvate. D-Amino acid + Pyruvate <=> 2-Oxo acid + D-Alanine (R01344, EC 2.6.1.21). Catalysed by D-alanine transaminase: dat.
- D-Alanine => O-D-Alanyl-poly(ribitol phosphate). ATP + D-Alanine + Poly(ribitol phosphate) <=> AMP + Diphosphate + O-D-Alanyl-poly(ribitol phosphate) (R02718, EC 6.1.1.13). Catalysed by D-alanine--poly(phosphoribitol) ligase subunit 1: dltA (SD1155_07010); D-alanine--poly(phosphoribitol) ligase subunit 2: SD1155_07020.
- D-Glutamine => D-Glutamate. D-Glutamine + H2O <=> D-Glutamate + Ammonia (R01579, EC 3.5.1.2). Catalysed by phosphoribosylformylglycinamidine synthase subunit PurQ / glutaminase: SD1155_07620.
- D-Glutamate => UDP-N-acetylmuramoyl-L-alanyl-D-glutamate. ATP + UDP-N-acetylmuramoyl-L-alanine + D-Glutamate <=> ADP + Orthophosphate + UDP-N-acetylmuramoyl-L-alanyl-D-glutamate (R02783, EC 6.3.2.9). Catalysed by UDP-N-acetylmuramoylalanine--D-glutamate ligase: SD1155_08075.
- L-Glutamate <=> D-Glutamate (R00260, EC 5.1.1.3). Catalysed by glutamate racemase: SD1155_07985.
- L-Ornithine <=> D-Ornithine (R00672, EC 5.1.1.12). Catalysed by ornithine racemase: SD1155_00620.
- D-Phenylalanine <=> Phenylpyruvate. D-Phenylalanine + 2-Oxoglutarate <=> Phenylpyruvate + D-Glutamate (R01582, EC 2.6.1.21). Catalysed by D-alanine transaminase: dat.
- meso-2,6-Diaminoheptanedioate => L-Lysine. meso-2,6-Diaminoheptanedioate <=> L-Lysine + CO2 (R00451, EC 4.1.1.20). Catalysed by diaminopimelate decarboxylase: lysA (SD1155_09150).
- D-Lysine => 6-Amino-2-oxohexanoate. D-Lysine + 2-Oxo acid <=> 6-Amino-2-oxohexanoate + D-Amino acid (R02851, EC 2.6.1.21). Catalysed by D-alanine transaminase: dat.
- Pseudopaline + NADP+ + H2O <=> N-[(3S)-3-Amino-3-carboxypropyl]-L-histidine + 2-Oxoglutarate + NADPH + H+ (R13703). Catalysed by staphylopine/pseudopaline/yersinopine dehydrogenase: SD1155_03775.

## Modules complete in this genome
- Staphylopine biosynthesis, L-histidine => staphylopine (M00949)
